Proline biosynthesis in Thalassotalea crassostreae LPB0090

Genome GCF_001831495.1 (Gammaproteobacteria); 3 of 4 orthologous groups present.

- ProB, Glutamate 5-kinase (COG0263; EC 2.7.2.11): LT090_RS00250 (WP_068546273.1, 368 aa)
  L-glutamate + ATP = L-glutamyl 5-phosphate + ADP
- ProA, Gamma-glutamyl phosphate reductase (COG0014; EC 1.2.1.41): LT090_RS00255 (WP_068546272.1, 422 aa)
  L-glutamate 5-semialdehyde + phosphate + NADP(+) = L-glutamyl 5-phosphate + NADPH + H(+)
- ProC, Pyrroline-5-carboxylate reductase (COG0345; EC 1.5.1.2): LT090_RS04675 (WP_068546765.1, 272 aa)
  (1) L-proline + NAD(+) = (S)-1-pyrroline-5-carboxylate + NADH + 2 H(+). (2) L-proline + NADP(+) = (S)-1-pyrroline-5-carboxylate + NADPH + 2 H(+)
Not found in this genome: OCDMu (COG2423)
